DNA replication in Flammeovirga agarivorans

Class: Genetic information processing. Proteins placed by automatic annotation (unreviewed entries).

Member: ribonucleoside-diphosphate reductase (EC 1.17.4.1). Genes: HGP29_22045 (A0A7X8SPB2)
  a 2'-deoxyribonucleoside 5'-diphosphate + [thioredoxin]-disulfide + H2O = a ribonucleoside 5'-diphosphate + [thioredoxin]-dithiol [RHEA:23252]
Other members. Genes: HGP29_22040 (A0A7X8SPA3)
